L-leucine biosynthesis in Streptomyces calidiresistens

Class: Amino-acid biosynthesis. Proteins placed by automatic annotation (unreviewed entries).

Sub-pathway: L-leucine from 3-methyl-2-oxobutanoate
Step 1 of 4: 2-isopropylmalate synthase (EC 2.3.3.13). Genes: leuA (FOE67_03425, A0A7W3T080)
  3-methyl-2-oxobutanoate + acetyl-CoA + H2O = (2S)-2-isopropylmalate + CoA + H(+) [RHEA:21524]
Step 2 of 4: 3-isopropylmalate dehydratase (EC 4.2.1.33). Genes: leuD (FOE67_10320, A0A7W3XWI3), leuC (FOE67_10315, A0A7W3XWJ4)
  (2R,3S)-3-isopropylmalate = (2S)-2-isopropylmalate [RHEA:32287]
Step 3 of 4: 3-isopropylmalate dehydrogenase (EC 1.1.1.85). Genes: leuB (FOE67_04985, A0A7W3T107)
  (2R,3S)-3-isopropylmalate + NAD(+) = 4-methyl-2-oxopentanoate + CO2 + NADH [RHEA:32271]
Step 4 of 4: branched-chain-amino-acid transaminase (EC 2.6.1.42). Genes: FOE67_04980 (A0A7W3T0Y1)
  L-leucine + 2-oxoglutarate = 4-methyl-2-oxopentanoate + L-glutamate [RHEA:18321]
  L-valine + 2-oxoglutarate = 3-methyl-2-oxobutanoate + L-glutamate [RHEA:24813]
  L-isoleucine + 2-oxoglutarate = (S)-3-methyl-2-oxopentanoate + L-glutamate [RHEA:24801]
